Organism: Oryza alta
Source: MapMan bin assignment (PLAZA 5.0)

Subgroup 1 (12):
GWHGAZTO017279, GWHGAZTO023704, GWHGAZTO031150, GWHGAZTO038313, GWHGAZTO039306, GWHGAZTO069000, GWHGAZTO073894, GWHGAZTO080840, GWHGAZTO081303, GWHGAZTO087076, GWHGAZTO088010, GWHGAZTO093147

Regulatory protein (4):
GWHGAZTO020891, GWHGAZTO037549, GWHGAZTO072505, GWHGAZTO086403

MapMan bin: RNA processing > RNA 3'-end processing > mRNA polyadenylation > poly(A) RNA polymerase activity
Identifier: 16.3.1.1
Parent bin: RNA processing > RNA 3'-end processing > mRNA polyadenylation
Child terms with annotated genes: RNA processing > RNA 3'-end processing > mRNA polyadenylation > poly(A) RNA polymerase activity > poly(A) RNA polymerase (12); RNA processing > RNA 3'-end processing > mRNA polyadenylation > poly(A) RNA polymerase activity > poly(A) RNA polymerase regulatory protein (4)
